Protein processing in endoplasmic reticulum - Streptomyces mobaraensis
KEGG pathway smob04141
Organism: Streptomyces mobaraensis (Prokaryotes > Bacteria > Actinomycetota > Streptomyces)
The steps and any description are KEGG's general ones. This genome's genes are matched to them by orthology.
Only part of this genome's gene assignments is listed here.
Class: Genetic Information Processing > Folding, sorting and degradation

Genes:
* J7W19_29750: Hsp20/alpha crystallin family protein [K13993]
